A KEGG organism pathway
Organism: Pigmentibacter sp. JX0631 (Prokaryotes > Bacteria > Bdellovibrionota > Pigmentibacter)
Derived from the reference map by orthology, which does not show that the pathway is active here.

## Reaction sequence 1 (genes listed for only part of it)
1. Sulfur-carrier protein => Adenylyl-[sulfur-carrier protein]. Reaction R07459. No gene is listed for this step.
2. Adenylyl-[sulfur-carrier protein] => Thiocarboxy-[sulfur-carrier protein]. Reaction R07461. No gene is listed for this step.
3. New starting compound: Glycine => Iminoglycine. Glycine + Oxygen <=> Iminoglycine + Hydrogen peroxide (R07463, EC 1.4.3.19). Catalysed by glycine oxidase: QEJ31_00790, QEJ31_05280.
4. 1-Deoxy-D-xylulose 5-phosphate + Iminoglycine + Thiocarboxy-[sulfur-carrier protein] => 2-[(2R,5Z)-2-Carboxy-4-methylthiazol-5(2H)-ylidene]ethyl phosphate. 1-Deoxy-D-xylulose 5-phosphate + Iminoglycine + Thiocarboxy-[sulfur-carrier protein] <=> 2-[(2R,5Z)-2-Carboxy-4-methylthiazol-5(2H)-ylidene]ethyl phosphate + Sulfur-carrier protein + 2 H2O (R10247, EC 2.8.1.10). Catalysed by thiazole synthase: QEJ31_00800.
5. 2-[(2R,5Z)-2-Carboxy-4-methylthiazol-5(2H)-ylidene]ethyl phosphate => 2-(2-Carboxy-4-methylthiazol-5-yl)ethyl phosphate. Reaction R09977. No gene is listed for this step.
6. New starting compound: Aminoimidazole ribotide => 4-Amino-2-methyl-5-(phosphooxymethyl)pyrimidine. Aminoimidazole ribotide + S-Adenosyl-L-methionine <=> 4-Amino-2-methyl-5-(phosphooxymethyl)pyrimidine + 5'-Deoxyadenosine + L-Methionine + Formate + CO (R03472, EC 4.1.99.17). Catalysed by phosphomethylpyrimidine synthase: thiC (QEJ31_00785).
7. 4-Amino-2-methyl-5-(phosphooxymethyl)pyrimidine => 4-Amino-5-hydroxymethyl-2-methylpyrimidine diphosphate. ATP + 4-Amino-2-methyl-5-(phosphooxymethyl)pyrimidine <=> ADP + 4-Amino-5-hydroxymethyl-2-methylpyrimidine diphosphate (R04509, EC 2.7.4.7). Catalysed by hydroxymethylpyrimidine/phosphomethylpyrimidine kinase: thiD (QEJ31_00780).
8. 4-Amino-5-hydroxymethyl-2-methylpyrimidine diphosphate + 2-(2-Carboxy-4-methylthiazol-5-yl)ethyl phosphate => Thiamin monophosphate. 4-Amino-5-hydroxymethyl-2-methylpyrimidine diphosphate + 2-(2-Carboxy-4-methylthiazol-5-yl)ethyl phosphate <=> Thiamin monophosphate + Diphosphate + CO2 (R10712, EC 2.5.1.3). Catalysed by thiamine-phosphate pyrophosphorylase: QEJ31_00805.
9. Thiamin monophosphate => Thiamin diphosphate. ATP + Thiamin monophosphate <=> ADP + Thiamin diphosphate (R00617, EC 2.7.4.16). Catalysed by thiamine-monophosphate kinase: QEJ31_03185.

## Reaction sequence 2 (genes listed for only part of it)
1. 5-(2-Hydroxyethyl)-4-methylthiazole => 4-Methyl-5-(2-phosphooxyethyl)thiazole. Reaction R04448. No gene is listed for this step.
2. New starting compound: 4-Amino-5-hydroxymethyl-2-methylpyrimidine => 4-Amino-2-methyl-5-(phosphooxymethyl)pyrimidine. ATP + 4-Amino-5-hydroxymethyl-2-methylpyrimidine <=> ADP + 4-Amino-2-methyl-5-(phosphooxymethyl)pyrimidine (R03471, EC 2.7.1.49). Catalysed by hydroxymethylpyrimidine/phosphomethylpyrimidine kinase: thiD.
3. 4-Amino-2-methyl-5-(phosphooxymethyl)pyrimidine => 4-Amino-5-hydroxymethyl-2-methylpyrimidine diphosphate. Reaction R04509 (thiD), as in step 7 of reaction sequence 1.
4. 4-Amino-5-hydroxymethyl-2-methylpyrimidine diphosphate + 4-Methyl-5-(2-phosphooxyethyl)thiazole => Thiamin monophosphate. 4-Amino-5-hydroxymethyl-2-methylpyrimidine diphosphate + 4-Methyl-5-(2-phosphooxyethyl)thiazole <=> Diphosphate + Thiamin monophosphate (R03223, EC 2.5.1.3). Catalysed by thiamine-phosphate pyrophosphorylase: QEJ31_00805.

## Further reactions
- Thiamin monophosphate => Thiamine. Thiamin monophosphate + H2O <=> Thiamine + Orthophosphate (R02135, EC 3.1.3.100). Catalysed by ribosome biogenesis GTPase / thiamine phosphate phosphatase: rsgA (QEJ31_13230).
- Thiamin diphosphate => Thiamin monophosphate. Thiamin diphosphate + H2O <=> Thiamin monophosphate + Orthophosphate (R00615, EC 3.6.1.-). Catalysed by ribosome biogenesis GTPase / thiamine phosphate phosphatase: rsgA.
- Thiamin diphosphate => Thiamin triphosphate. Thiamin diphosphate + ADP <=> Thiamin triphosphate + AMP (R11319, EC 2.7.4.3). Catalysed by adenylate kinase: QEJ31_02355, QEJ31_03945.
- [Enzyme]-cysteine + L-Cysteine => [Enzyme]-S-sulfanylcysteine. [Enzyme]-cysteine + L-Cysteine <=> [Enzyme]-S-sulfanylcysteine + L-Alanine (R07460, EC 2.8.1.7). Catalysed by cysteine desulfurase: QEJ31_12450, QEJ31_14045.

The pathway described above: Thiamine metabolism - Pigmentibacter sp. JX0631
KEGG pathway pij00730
Class: Metabolism > Metabolism of cofactors and vitamins
